# Phytohormone action > gibberellin > biosynthesis > ent-kaurenoic acid oxidase

Organism: Brassica rapa
Source: MapMan bin assignment (PLAZA 5.0)

Genes assigned to this bin (1):
- BraA06t26570Z

Identifier: 11.6.1.4
Parent bin: Phytohormone action > gibberellin > biosynthesis
